# Ribosome - Carassius gibelio (silver crucian carp) (part 10 of 25)
KEGG pathway cgib03010
Organism: Carassius gibelio (silver crucian carp) (Eukaryotes > Animals > Fishes > Cypriniformes)
Genes are placed on KEGG's reference pathway by orthology. The organism may not use every step.

## Genes
  127994803: 5S ribosomal RNA [K01981]
  127994804: 5S ribosomal RNA [K01981]
  127994805: 5S ribosomal RNA [K01981]
  127994806: 5S ribosomal RNA [K01981]
  127994807: 5S ribosomal RNA [K01981]
  127994809: 5S ribosomal RNA [K01981]
  127994810: 5S ribosomal RNA [K01981]
  127994811: 5S ribosomal RNA [K01981]
  127994812: 5S ribosomal RNA [K01981]
  127994813: 5S ribosomal RNA [K01981]
  127994814: 5S ribosomal RNA [K01981]
  127994815: 5S ribosomal RNA [K01981]
  127994816: 5S ribosomal RNA [K01981]
  127994817: 5S ribosomal RNA [K01981]
  127994818: 5S ribosomal RNA [K01981]
  127994819: 5S ribosomal RNA [K01981]
  127994820: 5S ribosomal RNA [K01981]
  127994821: 5S ribosomal RNA [K01981]
  127994822: 5S ribosomal RNA [K01981]
  127994823: 5S ribosomal RNA [K01981]
  127994825: 5S ribosomal RNA [K01981]
  127994826: 5S ribosomal RNA [K01981]
  127994827: 5S ribosomal RNA [K01981]
  127994828: 5S ribosomal RNA [K01981]
  127994829: 5S ribosomal RNA [K01981]
  127994830: 5S ribosomal RNA [K01981]
  127994831: 5S ribosomal RNA [K01981]
  127994832: 5S ribosomal RNA [K01981]
  127994833: 5S ribosomal RNA [K01981]
  127994834: 5S ribosomal RNA [K01981]
  127994835: 5S ribosomal RNA [K01981]
  127994836: 5S ribosomal RNA [K01981]
  127994837: 5S ribosomal RNA [K01981]
  127994838: 5S ribosomal RNA [K01981]
  127994839: 5S ribosomal RNA [K01981]
  127994840: 5S ribosomal RNA [K01981]
  127994841: 5S ribosomal RNA [K01981]
  127994842: 5S ribosomal RNA [K01981]
  127994843: 5S ribosomal RNA [K01981]
  127994844: 5S ribosomal RNA [K01981]
  127994845: 5S ribosomal RNA [K01981]
  127994846: 5S ribosomal RNA [K01981]
  127994847: 5S ribosomal RNA [K01981]
  127994848: 5S ribosomal RNA [K01981]
  127994849: 5S ribosomal RNA [K01981]
  127994851: 5S ribosomal RNA [K01981]
  127994852: 5S ribosomal RNA [K01981]
  127994853: 5S ribosomal RNA [K01981]
  127994854: 5S ribosomal RNA [K01981]
  127994855: 5S ribosomal RNA [K01981]
  127994856: 5S ribosomal RNA [K01981]
  127994857: 5S ribosomal RNA [K01981]
  127994858: 5S ribosomal RNA [K01981]
  127994859: 5S ribosomal RNA [K01981]
  127994860: 5S ribosomal RNA [K01981]
  127994861: 5S ribosomal RNA [K01981]
  127994862: 5S ribosomal RNA [K01981]
  127994863: 5S ribosomal RNA [K01981]
  127994864: 5S ribosomal RNA [K01981]
  127994865: 5S ribosomal RNA [K01981]
  127994866: 5S ribosomal RNA [K01981]
  127994867: 5S ribosomal RNA [K01981]
  127994868: 5S ribosomal RNA [K01981]
  127994869: 5S ribosomal RNA [K01981]
  127994870: 5S ribosomal RNA [K01981]
  127994871: 5S ribosomal RNA [K01981]
  127994872: 5S ribosomal RNA [K01981]
  127994873: 5S ribosomal RNA [K01981]
  127994874: 5S ribosomal RNA [K01981]
  127994875: 5S ribosomal RNA [K01981]
  127994877: 5S ribosomal RNA [K01981]
  127994878: 5S ribosomal RNA [K01981]
  127994879: 5S ribosomal RNA [K01981]
  127994880: 5S ribosomal RNA [K01981]
  127994881: 5S ribosomal RNA [K01981]
  127994882: 5S ribosomal RNA [K01981]
  127994883: 5S ribosomal RNA [K01981]
  127994884: 5S ribosomal RNA [K01981]
  127994885: 5S ribosomal RNA [K01981]
  127994886: 5S ribosomal RNA [K01981]
  127994888: 5S ribosomal RNA [K01981]
  127994889: 5S ribosomal RNA [K01981]
  127994890: 5S ribosomal RNA [K01981]
  127994891: 5S ribosomal RNA [K01981]
  127994892: 5S ribosomal RNA [K01981]
  127994893: 5S ribosomal RNA [K01981]
  127994894: 5S ribosomal RNA [K01981]
  127994895: 5S ribosomal RNA [K01981]
  127994896: 5S ribosomal RNA [K01981]
  127994897: 5S ribosomal RNA [K01981]
  127994898: 5S ribosomal RNA [K01981]
  127994899: 5S ribosomal RNA [K01981]
  127994900: 5S ribosomal RNA [K01981]
  127994901: 5S ribosomal RNA [K01981]
  127994902: 5S ribosomal RNA [K01981]
  127994904: 5S ribosomal RNA [K01981]
  127994905: 5S ribosomal RNA [K01981]
  127994906: 5S ribosomal RNA [K01981]
  127994907: 5S ribosomal RNA [K01981]
  127994908: 5S ribosomal RNA [K01981]
  127994909: 5S ribosomal RNA [K01981]
  127994910: 5S ribosomal RNA [K01981]
  127994911: 5S ribosomal RNA [K01981]
  127994912: 5S ribosomal RNA [K01981]
  127994913: 5S ribosomal RNA [K01981]
  127994914: 5S ribosomal RNA [K01981]
  127994915: 5S ribosomal RNA [K01981]
  127994916: 5S ribosomal RNA [K01981]
  127994917: 5S ribosomal RNA [K01981]
  127994918: 5S ribosomal RNA [K01981]
  127994919: 5S ribosomal RNA [K01981]
  127994920: 5S ribosomal RNA [K01981]
  127994921: 5S ribosomal RNA [K01981]
  127994922: 5S ribosomal RNA [K01981]
  127994923: 5S ribosomal RNA [K01981]
  127994924: 5S ribosomal RNA [K01981]
  127994925: 5S ribosomal RNA [K01981]
  127994926: 5S ribosomal RNA [K01981]
  127994927: 5S ribosomal RNA [K01981]
  127994928: 5S ribosomal RNA [K01981]
  127994929: 5S ribosomal RNA [K01981]
  127994930: 5S ribosomal RNA [K01981]
  127994931: 5S ribosomal RNA [K01981]
  127994932: 5S ribosomal RNA [K01981]
  127994933: 5S ribosomal RNA [K01981]
  127994934: 5S ribosomal RNA [K01981]
  127994935: 5S ribosomal RNA [K01981]
  127994936: 5S ribosomal RNA [K01981]
  127994937: 5S ribosomal RNA [K01981]
  127994938: 5S ribosomal RNA [K01981]
  127994939: 5S ribosomal RNA [K01981]
  127994940: 5S ribosomal RNA [K01981]
  127994941: 5S ribosomal RNA [K01981]
  127994942: 5S ribosomal RNA [K01981]
  127994943: 5S ribosomal RNA [K01981]
  127994944: 5S ribosomal RNA [K01981]
  127994945: 5S ribosomal RNA [K01981]
  127994946: 5S ribosomal RNA [K01981]
  127994947: 5S ribosomal RNA [K01981]
  127994948: 5S ribosomal RNA [K01981]
  127994949: 5S ribosomal RNA [K01981]
  127994950: 5S ribosomal RNA [K01981]
  127994951: 5S ribosomal RNA [K01981]
  127994952: 5S ribosomal RNA [K01981]
  127994953: 5S ribosomal RNA [K01981]
  127994954: 5S ribosomal RNA [K01981]
  127994955: 5S ribosomal RNA [K01981]
  127994956: 5S ribosomal RNA [K01981]
  127994957: 5S ribosomal RNA [K01981]
  127994958: 5S ribosomal RNA [K01981]
  127994959: 5S ribosomal RNA [K01981]
  127994960: 5S ribosomal RNA [K01981]
  127994961: 5S ribosomal RNA [K01981]
  127994962: 5S ribosomal RNA [K01981]
  127994963: 5S ribosomal RNA [K01981]
  127994964: 5S ribosomal RNA [K01981]
  127994965: 5S ribosomal RNA [K01981]
  127994966: 5S ribosomal RNA [K01981]
  127994967: 5S ribosomal RNA [K01981]
  127994968: 5S ribosomal RNA [K01981]
  127994969: 5S ribosomal RNA [K01981]
  127994970: 5S ribosomal RNA [K01981]
  127994971: 5S ribosomal RNA [K01981]
  127994972: 5S ribosomal RNA [K01981]
  127994973: 5S ribosomal RNA [K01981]
  127994974: 5S ribosomal RNA [K01981]
  127994975: 5S ribosomal RNA [K01981]
  127994976: 5S ribosomal RNA [K01981]
  127994977: 5S ribosomal RNA [K01981]
  127994978: 5S ribosomal RNA [K01981]
  127994980: 5S ribosomal RNA [K01981]
  127994981: 5S ribosomal RNA [K01981]
  127994982: 5S ribosomal RNA [K01981]
  127994983: 5S ribosomal RNA [K01981]
  127994984: 5S ribosomal RNA [K01981]
  127994985: 5S ribosomal RNA [K01981]
  127994986: 5S ribosomal RNA [K01981]
  127994987: 5S ribosomal RNA [K01981]
  127994988: 5S ribosomal RNA [K01981]
  127994989: 5S ribosomal RNA [K01981]
  127994990: 5S ribosomal RNA [K01981]
  127994991: 5S ribosomal RNA [K01981]
  127994992: 5S ribosomal RNA [K01981]
  127994993: 5S ribosomal RNA [K01981]
  127994994: 5S ribosomal RNA [K01981]
  127994996: 5S ribosomal RNA [K01981]
  127994997: 5S ribosomal RNA [K01981]
  127994998: 5S ribosomal RNA [K01981]
  127994999: 5S ribosomal RNA [K01981]
  127995000: 5S ribosomal RNA [K01981]
  127995001: 5S ribosomal RNA [K01981]
  127995002: 5S ribosomal RNA [K01981]
  127995003: 5S ribosomal RNA [K01981]
  127995004: 5S ribosomal RNA [K01981]
  127995005: 5S ribosomal RNA [K01981]
  127995006: 5S ribosomal RNA [K01981]
  127995007: 5S ribosomal RNA [K01981]
  127995008: 5S ribosomal RNA [K01981]
  127995009: 5S ribosomal RNA [K01981]
  127995010: 5S ribosomal RNA [K01981]
  127995012: 5S ribosomal RNA [K01981]
  127995013: 5S ribosomal RNA [K01981]
  127995014: 5S ribosomal RNA [K01981]
  127995015: 5S ribosomal RNA [K01981]
  127995016: 5S ribosomal RNA [K01981]
  127995017: 5S ribosomal RNA [K01981]
  127995018: 5S ribosomal RNA [K01981]
  127995019: 5S ribosomal RNA [K01981]
  127995020: 5S ribosomal RNA [K01981]
  127995021: 5S ribosomal RNA [K01981]
  127995022: 5S ribosomal RNA [K01981]
  127995023: 5S ribosomal RNA [K01981]
  127995024: 5S ribosomal RNA [K01981]
  127995025: 5S ribosomal RNA [K01981]
  127995026: 5S ribosomal RNA [K01981]
  127995027: 5S ribosomal RNA [K01981]
  127995028: 5S ribosomal RNA [K01981]
  127995029: 5S ribosomal RNA [K01981]
  127995030: 5S ribosomal RNA [K01981]
  127995031: 5S ribosomal RNA [K01981]
  127995033: 5S ribosomal RNA [K01981]
  127995034: 5S ribosomal RNA [K01981]
  127995035: 5S ribosomal RNA [K01981]
  127995036: 5S ribosomal RNA [K01981]
  127995037: 5S ribosomal RNA [K01981]
  127995038: 5S ribosomal RNA [K01981]
  127995039: 5S ribosomal RNA [K01981]
  127995040: 5S ribosomal RNA [K01981]
  127995041: 5S ribosomal RNA [K01981]
  127995042: 5S ribosomal RNA [K01981]
  127995043: 5S ribosomal RNA [K01981]
  127995044: 5S ribosomal RNA [K01981]
  127995045: 5S ribosomal RNA [K01981]
  127995046: 5S ribosomal RNA [K01981]
  127995047: 5S ribosomal RNA [K01981]
  127995048: 5S ribosomal RNA [K01981]
  127995049: 5S ribosomal RNA [K01981]
  127995050: 5S ribosomal RNA [K01981]
  127995051: 5S ribosomal RNA [K01981]
  127995052: 5S ribosomal RNA [K01981]
  127995053: 5S ribosomal RNA [K01981]
  127995054: 5S ribosomal RNA [K01981]
  127995055: 5S ribosomal RNA [K01981]
  127995056: 5S ribosomal RNA [K01981]
  127995057: 5S ribosomal RNA [K01981]
  127995058: 5S ribosomal RNA [K01981]
  127995059: 5S ribosomal RNA [K01981]
  127995060: 5S ribosomal RNA [K01981]
  127995061: 5S ribosomal RNA [K01981]
  127995062: 5S ribosomal RNA [K01981]
  127995063: 5S ribosomal RNA [K01981]
  127995064: 5S ribosomal RNA [K01981]
  127995065: 5S ribosomal RNA [K01981]
  127995066: 5S ribosomal RNA [K01981]
  127995067: 5S ribosomal RNA [K01981]
  127995068: 5S ribosomal RNA [K01981]
  127995069: 5S ribosomal RNA [K01981]
  127995070: 5S ribosomal RNA [K01981]
  127995071: 5S ribosomal RNA [K01981]
  127995072: 5S ribosomal RNA [K01981]
  127995073: 5S ribosomal RNA [K01981]
  127995074: 5S ribosomal RNA [K01981]
  127995075: 5S ribosomal RNA [K01981]
  127995076: 5S ribosomal RNA [K01981]
  127995077: 5S ribosomal RNA [K01981]
  127995078: 5S ribosomal RNA [K01981]
  127995079: 5S ribosomal RNA [K01981]
  127995080: 5S ribosomal RNA [K01981]
  127995081: 5S ribosomal RNA [K01981]
  127995082: 5S ribosomal RNA [K01981]
  127995083: 5S ribosomal RNA [K01981]
  127995084: 5S ribosomal RNA [K01981]
  127995085: 5S ribosomal RNA [K01981]
  127995086: 5S ribosomal RNA [K01981]
  127995087: 5S ribosomal RNA [K01981]
  127995089: 5S ribosomal RNA [K01981]
  127995090: 5S ribosomal RNA [K01981]
  127995091: 5S ribosomal RNA [K01981]
  127995092: 5S ribosomal RNA [K01981]
  127995093: 5S ribosomal RNA [K01981]
  127995094: 5S ribosomal RNA [K01981]
  127995095: 5S ribosomal RNA [K01981]
  127995096: 5S ribosomal RNA [K01981]
  127995097: 5S ribosomal RNA [K01981]
  127995098: 5S ribosomal RNA [K01981]
  127995099: 5S ribosomal RNA [K01981]
  127995100: 5S ribosomal RNA [K01981]
  127995101: 5S ribosomal RNA [K01981]
  127995102: 5S ribosomal RNA [K01981]
  127995103: 5S ribosomal RNA [K01981]
  127995105: 5S ribosomal RNA [K01981]
  127995106: 5S ribosomal RNA [K01981]
  127995107: 5S ribosomal RNA [K01981]
  127995108: 5S ribosomal RNA [K01981]
  127995109: 5S ribosomal RNA [K01981]
  127995110: 5S ribosomal RNA [K01981]
  127995111: 5S ribosomal RNA [K01981]
  127995112: 5S ribosomal RNA [K01981]
  127995113: 5S ribosomal RNA [K01981]
  127995114: 5S ribosomal RNA [K01981]
  127995115: 5S ribosomal RNA [K01981]
  127995116: 5S ribosomal RNA [K01981]
  127995117: 5S ribosomal RNA [K01981]
  127995118: 5S ribosomal RNA [K01981]
  127995119: 5S ribosomal RNA [K01981]
  127995121: 5S ribosomal RNA [K01981]
  127995122: 5S ribosomal RNA [K01981]
  127995123: 5S ribosomal RNA [K01981]
  127995124: 5S ribosomal RNA [K01981]
  127995125: 5S ribosomal RNA [K01981]
  127995126: 5S ribosomal RNA [K01981]
  127995127: 5S ribosomal RNA [K01981]
  127995128: 5S ribosomal RNA [K01981]
  127995129: 5S ribosomal RNA [K01981]
  127995130: 5S ribosomal RNA [K01981]
  127995131: 5S ribosomal RNA [K01981]
  127995132: 5S ribosomal RNA [K01981]
  127995133: 5S ribosomal RNA [K01981]
  127995134: 5S ribosomal RNA [K01981]
  127995135: 5S ribosomal RNA [K01981]
  127995137: 5S ribosomal RNA [K01981]
  127995138: 5S ribosomal RNA [K01981]
  127995139: 5S ribosomal RNA [K01981]
  127995140: 5S ribosomal RNA [K01981]
  127995141: 5S ribosomal RNA [K01981]
  127995142: 5S ribosomal RNA [K01981]
  127995143: 5S ribosomal RNA [K01981]
  127995144: 5S ribosomal RNA [K01981]
  127995145: 5S ribosomal RNA [K01981]
  127995146: 5S ribosomal RNA [K01981]
  127995147: 5S ribosomal RNA [K01981]
  127995148: 5S ribosomal RNA [K01981]
  127995149: 5S ribosomal RNA [K01981]
  127995150: 5S ribosomal RNA [K01981]
  127995151: 5S ribosomal RNA [K01981]
  127995153: 5S ribosomal RNA [K01981]
  127995154: 5S ribosomal RNA [K01981]
  127995155: 5S ribosomal RNA [K01981]
  127995156: 5S ribosomal RNA [K01981]
  127995157: 5S ribosomal RNA [K01981]
  127995158: 5S ribosomal RNA [K01981]
  127995159: 5S ribosomal RNA [K01981]
  127995160: 5S ribosomal RNA [K01981]
  127995161: 5S ribosomal RNA [K01981]
  127995162: 5S ribosomal RNA [K01981]
  127995163: 5S ribosomal RNA [K01981]
  127995164: 5S ribosomal RNA [K01981]
  127995165: 5S ribosomal RNA [K01981]
  127995166: 5S ribosomal RNA [K01981]
  127995167: 5S ribosomal RNA [K01981]
  127995169: 5S ribosomal RNA [K01981]
  127995170: 5S ribosomal RNA [K01981]
  127995171: 5S ribosomal RNA [K01981]
  127995172: 5S ribosomal RNA [K01981]
  127995173: 5S ribosomal RNA [K01981]
  127995174: 5S ribosomal RNA [K01981]
  127995175: 5S ribosomal RNA [K01981]
  127995176: 5S ribosomal RNA [K01981]
  127995177: 5S ribosomal RNA [K01981]
  127995178: 5S ribosomal RNA [K01981]
  127995179: 5S ribosomal RNA [K01981]
  127995180: 5S ribosomal RNA [K01981]
  127995181: 5S ribosomal RNA [K01981]
  127995182: 5S ribosomal RNA [K01981]
  127995183: 5S ribosomal RNA [K01981]
  127995184: 5S ribosomal RNA [K01981]
  127995185: 5S ribosomal RNA [K01981]
  127995186: 5S ribosomal RNA [K01981]
  127995187: 5S ribosomal RNA [K01981]
  127995188: 5S ribosomal RNA [K01981]
  127995190: 5S ribosomal RNA [K01981]
  127995191: 5S ribosomal RNA [K01981]
  127995192: 5S ribosomal RNA [K01981]
  127995193: 5S ribosomal RNA [K01981]
  127995194: 5S ribosomal RNA [K01981]
  127995195: 5S ribosomal RNA [K01981]
  127995196: 5S ribosomal RNA [K01981]
  127995197: 5S ribosomal RNA [K01981]
  127995198: 5S ribosomal RNA [K01981]
  127995199: 5S ribosomal RNA [K01981]
  127995200: 5S ribosomal RNA [K01981]
  127995201: 5S ribosomal RNA [K01981]
  127995202: 5S ribosomal RNA [K01981]
  127995203: 5S ribosomal RNA [K01981]
  127995204: 5S ribosomal RNA [K01981]
  127995205: 5S ribosomal RNA [K01981]
  127995206: 5S ribosomal RNA [K01981]
  127995207: 5S ribosomal RNA [K01981]
  127995208: 5S ribosomal RNA [K01981]
  127995209: 5S ribosomal RNA [K01981]
  127995210: 5S ribosomal RNA [K01981]
  127995211: 5S ribosomal RNA [K01981]
  127995212: 5S ribosomal RNA [K01981]
  127995213: 5S ribosomal RNA [K01981]
  127995214: 5S ribosomal RNA [K01981]
  127995215: 5S ribosomal RNA [K01981]
  127995216: 5S ribosomal RNA [K01981]
  127995217: 5S ribosomal RNA [K01981]
  127995218: 5S ribosomal RNA [K01981]
  127995219: 5S ribosomal RNA [K01981]
  127995220: 5S ribosomal RNA [K01981]
  127995221: 5S ribosomal RNA [K01981]
  127995222: 5S ribosomal RNA [K01981]
  127995223: 5S ribosomal RNA [K01981]
  127995224: 5S ribosomal RNA [K01981]
  127995225: 5S ribosomal RNA [K01981]
  127995226: 5S ribosomal RNA [K01981]
  127995227: 5S ribosomal RNA [K01981]
  127995228: 5S ribosomal RNA [K01981]
  127995229: 5S ribosomal RNA [K01981]
  127995230: 5S ribosomal RNA [K01981]
  127995231: 5S ribosomal RNA [K01981]
  127995232: 5S ribosomal RNA [K01981]
  127995233: 5S ribosomal RNA [K01981]
  127995234: 5S ribosomal RNA [K01981]
  127995235: 5S ribosomal RNA [K01981]
  127995236: 5S ribosomal RNA [K01981]
  127995237: 5S ribosomal RNA [K01981]
  127995238: 5S ribosomal RNA [K01981]
  127995239: 5S ribosomal RNA [K01981]
  127995240: 5S ribosomal RNA [K01981]
  127995241: 5S ribosomal RNA [K01981]
  127995242: 5S ribosomal RNA [K01981]
  127995243: 5S ribosomal RNA [K01981]
  127995244: 5S ribosomal RNA [K01981]
  127995246: 5S ribosomal RNA [K01981]
  127995247: 5S ribosomal RNA [K01981]
  127995248: 5S ribosomal RNA [K01981]
  127995249: 5S ribosomal RNA [K01981]
  127995250: 5S ribosomal RNA [K01981]
  127995251: 5S ribosomal RNA [K01981]
  127995252: 5S ribosomal RNA [K01981]
  127995253: 5S ribosomal RNA [K01981]
  127995254: 5S ribosomal RNA [K01981]
  127995255: 5S ribosomal RNA [K01981]
  127995256: 5S ribosomal RNA [K01981]
  127995257: 5S ribosomal RNA [K01981]
  127995258: 5S ribosomal RNA [K01981]
  127995259: 5S ribosomal RNA [K01981]
  127995260: 5S ribosomal RNA [K01981]
  127995261: 5S ribosomal RNA [K01981]
  127995262: 5S ribosomal RNA [K01981]
  127995263: 5S ribosomal RNA [K01981]
  127995264: 5S ribosomal RNA [K01981]
  127995265: 5S ribosomal RNA [K01981]
  127995266: 5S ribosomal RNA [K01981]
  127995267: 5S ribosomal RNA [K01981]
  127995268: 5S ribosomal RNA [K01981]
  127995269: 5S ribosomal RNA [K01981]
  127995270: 5S ribosomal RNA [K01981]
  127995272: 5S ribosomal RNA [K01981]
  127995273: 5S ribosomal RNA [K01981]
  127995274: 5S ribosomal RNA [K01981]
  127995275: 5S ribosomal RNA [K01981]
  127995276: 5S ribosomal RNA [K01981]
  127995277: 5S ribosomal RNA [K01981]
  127995278: 5S ribosomal RNA [K01981]
  127995279: 5S ribosomal RNA [K01981]
  127995280: 5S ribosomal RNA [K01981]
  127995281: 5S ribosomal RNA [K01981]
  127995282: 5S ribosomal RNA [K01981]
  127995283: 5S ribosomal RNA [K01981]
  127995284: 5S ribosomal RNA [K01981]
  127995285: 5S ribosomal RNA [K01981]
  127995286: 5S ribosomal RNA [K01981]
  127995287: 5S ribosomal RNA [K01981]
  127995288: 5S ribosomal RNA [K01981]
  127995289: 5S ribosomal RNA [K01981]
  127995290: 5S ribosomal RNA [K01981]
  127995291: 5S ribosomal RNA [K01981]
  127995292: 5S ribosomal RNA [K01981]
  127995293: 5S ribosomal RNA [K01981]
  127995294: 5S ribosomal RNA [K01981]
  127995295: 5S ribosomal RNA [K01981]
  127995296: 5S ribosomal RNA [K01981]
  127995298: 5S ribosomal RNA [K01981]
  127995299: 5S ribosomal RNA [K01981]
  127995300: 5S ribosomal RNA [K01981]
  127995301: 5S ribosomal RNA [K01981]
  127995302: 5S ribosomal RNA [K01981]
  127995303: 5S ribosomal RNA [K01981]
  127995304: 5S ribosomal RNA [K01981]
  127995305: 5S ribosomal RNA [K01981]
  127995306: 5S ribosomal RNA [K01981]
  127995307: 5S ribosomal RNA [K01981]
  127995308: 5S ribosomal RNA [K01981]
  127995309: 5S ribosomal RNA [K01981]
  127995310: 5S ribosomal RNA [K01981]
  127995311: 5S ribosomal RNA [K01981]
  127995312: 5S ribosomal RNA [K01981]
  127995313: 5S ribosomal RNA [K01981]
  127995314: 5S ribosomal RNA [K01981]
  127995315: 5S ribosomal RNA [K01981]
  127995316: 5S ribosomal RNA [K01981]
  127995317: 5S ribosomal RNA [K01981]
  127995318: 5S ribosomal RNA [K01981]
  127995319: 5S ribosomal RNA [K01981]
  127995320: 5S ribosomal RNA [K01981]
  127995321: 5S ribosomal RNA [K01981]
  127995322: 5S ribosomal RNA [K01981]
  127995323: 5S ribosomal RNA [K01981]
  127995324: 5S ribosomal RNA [K01981]
  127995325: 5S ribosomal RNA [K01981]
  127995326: 5S ribosomal RNA [K01981]
  127995327: 5S ribosomal RNA [K01981]
  127995328: 5S ribosomal RNA [K01981]
  127995329: 5S ribosomal RNA [K01981]
  127995330: 5S ribosomal RNA [K01981]
  127995331: 5S ribosomal RNA [K01981]
  127995332: 5S ribosomal RNA [K01981]
  127995334: 5S ribosomal RNA [K01981]
  127995335: 5S ribosomal RNA [K01981]
  127995336: 5S ribosomal RNA [K01981]
  127995337: 5S ribosomal RNA [K01981]
  127995338: 5S ribosomal RNA [K01981]
  127995339: 5S ribosomal RNA [K01981]
  127995340: 5S ribosomal RNA [K01981]
  127995341: 5S ribosomal RNA [K01981]
  127995342: 5S ribosomal RNA [K01981]
  127995343: 5S ribosomal RNA [K01981]
  127995344: 5S ribosomal RNA [K01981]
  127995345: 5S ribosomal RNA [K01981]
  127995346: 5S ribosomal RNA [K01981]
  127995347: 5S ribosomal RNA [K01981]
  127995348: 5S ribosomal RNA [K01981]
  127995350: 5S ribosomal RNA [K01981]
  127995351: 5S ribosomal RNA [K01981]
  127995352: 5S ribosomal RNA [K01981]
  127995353: 5S ribosomal RNA [K01981]
  127995354: 5S ribosomal RNA [K01981]
  127995355: 5S ribosomal RNA [K01981]
  127995356: 5S ribosomal RNA [K01981]
  127995357: 5S ribosomal RNA [K01981]
  127995358: 5S ribosomal RNA [K01981]
  127995359: 5S ribosomal RNA [K01981]
  127995360: 5S ribosomal RNA [K01981]
  127995361: 5S ribosomal RNA [K01981]
  127995362: 5S ribosomal RNA [K01981]
  127995363: 5S ribosomal RNA [K01981]
  127995364: 5S ribosomal RNA [K01981]
  127995366: 5S ribosomal RNA [K01981]
  127995367: 5S ribosomal RNA [K01981]
  127995368: 5S ribosomal RNA [K01981]
  127995369: 5S ribosomal RNA [K01981]
  127995370: 5S ribosomal RNA [K01981]
  127995371: 5S ribosomal RNA [K01981]
  127995372: 5S ribosomal RNA [K01981]
  127995373: 5S ribosomal RNA [K01981]
  127995374: 5S ribosomal RNA [K01981]
  127995375: 5S ribosomal RNA [K01981]
  127995376: 5S ribosomal RNA [K01981]
  127995377: 5S ribosomal RNA [K01981]
  127995378: 5S ribosomal RNA [K01981]
  127995379: 5S ribosomal RNA [K01981]
  127995380: 5S ribosomal RNA [K01981]
  127995382: 5S ribosomal RNA [K01981]
  127995383: 5S ribosomal RNA [K01981]
  127995384: 5S ribosomal RNA [K01981]
  127995385: 5S ribosomal RNA [K01981]
  127995386: 5S ribosomal RNA [K01981]
  127995387: 5S ribosomal RNA [K01981]
  127995388: 5S ribosomal RNA [K01981]
  127995389: 5S ribosomal RNA [K01981]
  127995390: 5S ribosomal RNA [K01981]
  127995391: 5S ribosomal RNA [K01981]
  127995392: 5S ribosomal RNA [K01981]
  127995393: 5S ribosomal RNA [K01981]
  127995394: 5S ribosomal RNA [K01981]
  127995395: 5S ribosomal RNA [K01981]
  127995396: 5S ribosomal RNA [K01981]
  127995398: 5S ribosomal RNA [K01981]
  127995399: 5S ribosomal RNA [K01981]
  127995400: 5S ribosomal RNA [K01981]
  127995401: 5S ribosomal RNA [K01981]
  127995402: 5S ribosomal RNA [K01981]
  127995403: 5S ribosomal RNA [K01981]
  127995404: 5S ribosomal RNA [K01981]
  127995405: 5S ribosomal RNA [K01981]
  127995406: 5S ribosomal RNA [K01981]
  127995407: 5S ribosomal RNA [K01981]
  127995408: 5S ribosomal RNA [K01981]
  127995409: 5S ribosomal RNA [K01981]
  127995410: 5S ribosomal RNA [K01981]
  127995411: 5S ribosomal RNA [K01981]
  127995412: 5S ribosomal RNA [K01981]
  127995413: 5S ribosomal RNA [K01981]
  127995414: 5S ribosomal RNA [K01981]
  127995415: 5S ribosomal RNA [K01981]
  127995416: 5S ribosomal RNA [K01981]
  127995417: 5S ribosomal RNA [K01981]
  127995418: 5S ribosomal RNA [K01981]
  127995419: 5S ribosomal RNA [K01981]
  127995420: 5S ribosomal RNA [K01981]
  127995421: 5S ribosomal RNA [K01981]
  127995422: 5S ribosomal RNA [K01981]
  127995423: 5S ribosomal RNA [K01981]
  127995424: 5S ribosomal RNA [K01981]
  127995425: 5S ribosomal RNA [K01981]
  127995426: 5S ribosomal RNA [K01981]
  127995427: 5S ribosomal RNA [K01981]
  127995429: 5S ribosomal RNA [K01981]
  127995430: 5S ribosomal RNA [K01981]
  127995431: 5S ribosomal RNA [K01981]
  127995432: 5S ribosomal RNA [K01981]
  127995433: 5S ribosomal RNA [K01981]
  127995434: 5S ribosomal RNA [K01981]
  127995435: 5S ribosomal RNA [K01981]
  127995436: 5S ribosomal RNA [K01981]
  127995437: 5S ribosomal RNA [K01981]
  127995438: 5S ribosomal RNA [K01981]
  127995439: 5S ribosomal RNA [K01981]
  127995440: 5S ribosomal RNA [K01981]
  127995441: 5S ribosomal RNA [K01981]
  127995442: 5S ribosomal RNA [K01981]
  127995443: 5S ribosomal RNA [K01981]
  127995445: 5S ribosomal RNA [K01981]
  127995446: 5S ribosomal RNA [K01981]
  127995447: 5S ribosomal RNA [K01981]
  127995448: 5S ribosomal RNA [K01981]
  127995449: 5S ribosomal RNA [K01981]
  127995450: 5S ribosomal RNA [K01981]
  127995451: 5S ribosomal RNA [K01981]
  127995452: 5S ribosomal RNA [K01981]
  127995453: 5S ribosomal RNA [K01981]
  127995454: 5S ribosomal RNA [K01981]
  127995456: 5S ribosomal RNA [K01981]
  127995457: 5S ribosomal RNA [K01981]
  127995458: 5S ribosomal RNA [K01981]
  127995459: 5S ribosomal RNA [K01981]
  127995460: 5S ribosomal RNA [K01981]
  127995461: 5S ribosomal RNA [K01981]
  127995462: 5S ribosomal RNA [K01981]
  127995463: 5S ribosomal RNA [K01981]
  127995464: 5S ribosomal RNA [K01981]
  127995465: 5S ribosomal RNA [K01981]
  127995466: 5S ribosomal RNA [K01981]
  127995467: 5S ribosomal RNA [K01981]
  127995468: 5S ribosomal RNA [K01981]
  127995469: 5S ribosomal RNA [K01981]
  127995470: 5S ribosomal RNA [K01981]
  127995471: 5S ribosomal RNA [K01981]
  127995472: 5S ribosomal RNA [K01981]
  127995473: 5S ribosomal RNA [K01981]
  127995474: 5S ribosomal RNA [K01981]
  127995475: 5S ribosomal RNA [K01981]
  127995476: 5S ribosomal RNA [K01981]
  127995477: 5S ribosomal RNA [K01981]
  127995478: 5S ribosomal RNA [K01981]
  127995479: 5S ribosomal RNA [K01981]
  127995480: 5S ribosomal RNA [K01981]
  127995481: 5S ribosomal RNA [K01981]
  127995482: 5S ribosomal RNA [K01981]
  127995483: 5S ribosomal RNA [K01981]
  127995484: 5S ribosomal RNA [K01981]
  127995485: 5S ribosomal RNA [K01981]
  127995486: 5S ribosomal RNA [K01981]
  127995487: 5S ribosomal RNA [K01981]
  127995488: 5S ribosomal RNA [K01981]
  127995489: 5S ribosomal RNA [K01981]
  127995490: 5S ribosomal RNA [K01981]
  127995491: 5S ribosomal RNA [K01981]
  127995492: 5S ribosomal RNA [K01981]
  127995493: 5S ribosomal RNA [K01981]
  127995494: 5S ribosomal RNA [K01981]
  127995495: 5S ribosomal RNA [K01981]
  127995496: 5S ribosomal RNA [K01981]
  127995497: 5S ribosomal RNA [K01981]
  127995498: 5S ribosomal RNA [K01981]
  127995499: 5S ribosomal RNA [K01981]
  127995500: 5S ribosomal RNA [K01981]
  127995504: 5S ribosomal RNA [K01981]
  127995505: 5S ribosomal RNA [K01981]
  127995506: 5S ribosomal RNA [K01981]
  127995507: 5S ribosomal RNA [K01981]
  127995508: 5S ribosomal RNA [K01981]
  127995509: 5S ribosomal RNA [K01981]
  127995510: 5S ribosomal RNA [K01981]
  127995511: 5S ribosomal RNA [K01981]
  127995512: 5S ribosomal RNA [K01981]
  127995513: 5S ribosomal RNA [K01981]
  127995514: 5S ribosomal RNA [K01981]
  127995515: 5S ribosomal RNA [K01981]
  127995516: 5S ribosomal RNA [K01981]
  127995517: 5S ribosomal RNA [K01981]
  127995518: 5S ribosomal RNA [K01981]
  127995519: 5S ribosomal RNA [K01981]
  127995520: 5S ribosomal RNA [K01981]
  127995521: 5S ribosomal RNA [K01981]
  127995522: 5S ribosomal RNA [K01981]
  127995523: 5S ribosomal RNA [K01981]
  127995524: 5S ribosomal RNA [K01981]
  127995525: 5S ribosomal RNA [K01981]
  127995526: 5S ribosomal RNA [K01981]
  127995527: 5S ribosomal RNA [K01981]
  127995528: 5S ribosomal RNA [K01981]
  127995529: 5S ribosomal RNA [K01981]
  127995530: 5S ribosomal RNA [K01981]
  127995531: 5S ribosomal RNA [K01981]
  127995532: 5S ribosomal RNA [K01981]
  127995533: 5S ribosomal RNA [K01981]
  127995534: 5S ribosomal RNA [K01981]
  127995535: 5S ribosomal RNA [K01981]
  127995536: 5S ribosomal RNA [K01981]
  127995537: 5S ribosomal RNA [K01981]
  127995538: 5S ribosomal RNA [K01981]
  127995540: 5S ribosomal RNA [K01981]
  127995541: 5S ribosomal RNA [K01981]
  127995542: 5S ribosomal RNA [K01981]
  127995543: 5S ribosomal RNA [K01981]
  127995544: 5S ribosomal RNA [K01981]
  127995545: 5S ribosomal RNA [K01981]
  127995546: 5S ribosomal RNA [K01981]
  127995547: 5S ribosomal RNA [K01981]
  127995548: 5S ribosomal RNA [K01981]
  127995549: 5S ribosomal RNA [K01981]
  127995550: 5S ribosomal RNA [K01981]
  127995551: 5S ribosomal RNA [K01981]
  127995552: 5S ribosomal RNA [K01981]
  127995553: 5S ribosomal RNA [K01981]
  127995554: 5S ribosomal RNA [K01981]
  127995555: 5S ribosomal RNA [K01981]
  127995556: 5S ribosomal RNA [K01981]
  127995557: 5S ribosomal RNA [K01981]
  127995558: 5S ribosomal RNA [K01981]
  127995559: 5S ribosomal RNA [K01981]
  127995560: 5S ribosomal RNA [K01981]
  127995561: 5S ribosomal RNA [K01981]
  127995562: 5S ribosomal RNA [K01981]
  127995563: 5S ribosomal RNA [K01981]
  127995564: 5S ribosomal RNA [K01981]
  127995566: 5S ribosomal RNA [K01981]
  127995567: 5S ribosomal RNA [K01981]
  127995568: 5S ribosomal RNA [K01981]
  127995569: 5S ribosomal RNA [K01981]
  127995570: 5S ribosomal RNA [K01981]
  127995571: 5S ribosomal RNA [K01981]
  127995572: 5S ribosomal RNA [K01981]
  127995573: 5S ribosomal RNA [K01981]
  127995574: 5S ribosomal RNA [K01981]
  127995575: 5S ribosomal RNA [K01981]
  127995576: 5S ribosomal RNA [K01981]
  127995577: 5S ribosomal RNA [K01981]
  127995578: 5S ribosomal RNA [K01981]
  127995579: 5S ribosomal RNA [K01981]
  127995580: 5S ribosomal RNA [K01981]
  127995581: 5S ribosomal RNA [K01981]
  127995582: 5S ribosomal RNA [K01981]
  127995583: 5S ribosomal RNA [K01981]
  127995584: 5S ribosomal RNA [K01981]
  127995585: 5S ribosomal RNA [K01981]
  127995586: 5S ribosomal RNA [K01981]
  127995587: 5S ribosomal RNA [K01981]
  127995588: 5S ribosomal RNA [K01981]
  127995589: 5S ribosomal RNA [K01981]
  127995590: 5S ribosomal RNA [K01981]
  127995592: 5S ribosomal RNA [K01981]
  127995593: 5S ribosomal RNA [K01981]
  127995594: 5S ribosomal RNA [K01981]
  127995595: 5S ribosomal RNA [K01981]
  127995596: 5S ribosomal RNA [K01981]
  127995597: 5S ribosomal RNA [K01981]
  127995598: 5S ribosomal RNA [K01981]
  127995599: 5S ribosomal RNA [K01981]
  127995600: 5S ribosomal RNA [K01981]
  127995601: 5S ribosomal RNA [K01981]
  127995602: 5S ribosomal RNA [K01981]
  127995603: 5S ribosomal RNA [K01981]
  127995604: 5S ribosomal RNA [K01981]
  127995605: 5S ribosomal RNA [K01981]
  127995606: 5S ribosomal RNA [K01981]
  127995608: 5S ribosomal RNA [K01981]
  127995609: 5S ribosomal RNA [K01981]
  127995610: 5S ribosomal RNA [K01981]
  127995611: 5S ribosomal RNA [K01981]
  127995612: 5S ribosomal RNA [K01981]
  127995613: 5S ribosomal RNA [K01981]
  127995614: 5S ribosomal RNA [K01981]
  127995615: 5S ribosomal RNA [K01981]
  127995616: 5S ribosomal RNA [K01981]
  127995617: 5S ribosomal RNA [K01981]
  127995619: 5S ribosomal RNA [K01981]
  127995620: 5S ribosomal RNA [K01981]
  127995621: 5S ribosomal RNA [K01981]
  127995622: 5S ribosomal RNA [K01981]
  127995623: 5S ribosomal RNA [K01981]
  127995624: 5S ribosomal RNA [K01981]
  127995625: 5S ribosomal RNA [K01981]
  127995626: 5S ribosomal RNA [K01981]
  127995627: 5S ribosomal RNA [K01981]
  127995628: 5S ribosomal RNA [K01981]
  127995630: 5S ribosomal RNA [K01981]
  127995631: 5S ribosomal RNA [K01981]
  127995632: 5S ribosomal RNA [K01981]
  127995633: 5S ribosomal RNA [K01981]
  127995634: 5S ribosomal RNA [K01981]
  127995635: 5S ribosomal RNA [K01981]
  127995636: 5S ribosomal RNA [K01981]
  127995637: 5S ribosomal RNA [K01981]
  127995638: 5S ribosomal RNA [K01981]
  127995639: 5S ribosomal RNA [K01981]
  127995640: 5S ribosomal RNA [K01981]
  127995641: 5S ribosomal RNA [K01981]
  127995642: 5S ribosomal RNA [K01981]
  127995643: 5S ribosomal RNA [K01981]
  127995644: 5S ribosomal RNA [K01981]
  127995645: 5S ribosomal RNA [K01981]
  127995646: 5S ribosomal RNA [K01981]
  127995647: 5S ribosomal RNA [K01981]
  127995648: 5S ribosomal RNA [K01981]
  127995649: 5S ribosomal RNA [K01981]
  127995650: 5S ribosomal RNA [K01981]
  127995651: 5S ribosomal RNA [K01981]
  127995652: 5S ribosomal RNA [K01981]
  127995653: 5S ribosomal RNA [K01981]
  127995654: 5S ribosomal RNA [K01981]
  127995655: 5S ribosomal RNA [K01981]
  127995656: 5S ribosomal RNA [K01981]
  127995657: 5S ribosomal RNA [K01981]
  127995658: 5S ribosomal RNA [K01981]
  127995659: 5S ribosomal RNA [K01981]
  127995661: 5S ribosomal RNA [K01981]
  127995662: 5S ribosomal RNA [K01981]
  127995663: 5S ribosomal RNA [K01981]
  127995664: 5S ribosomal RNA [K01981]
  127995665: 5S ribosomal RNA [K01981]
  127995667: 5S ribosomal RNA [K01981]
  127995668: 5S ribosomal RNA [K01981]
  127995669: 5S ribosomal RNA [K01981]
  127995670: 5S ribosomal RNA [K01981]
  127995671: 5S ribosomal RNA [K01981]
  127995672: 5S ribosomal RNA [K01981]
  127995673: 5S ribosomal RNA [K01981]
  127995674: 5S ribosomal RNA [K01981]
  127995675: 5S ribosomal RNA [K01981]
  127995676: 5S ribosomal RNA [K01981]
  127995678: 5S ribosomal RNA [K01981]
  127995679: 5S ribosomal RNA [K01981]
  127995680: 5S ribosomal RNA [K01981]
  127995681: 5S ribosomal RNA [K01981]
  127995682: 5S ribosomal RNA [K01981]
  127995683: 5S ribosomal RNA [K01981]
  127995684: 5S ribosomal RNA [K01981]
  127995685: 5S ribosomal RNA [K01981]
  127995686: 5S ribosomal RNA [K01981]
  127995687: 5S ribosomal RNA [K01981]
  127995688: 5S ribosomal RNA [K01981]
  127995689: 5S ribosomal RNA [K01981]
  127995690: 5S ribosomal RNA [K01981]
  127995691: 5S ribosomal RNA [K01981]
  127995692: 5S ribosomal RNA [K01981]
  127995693: 5S ribosomal RNA [K01981]
  127995694: 5S ribosomal RNA [K01981]
  127995695: 5S ribosomal RNA [K01981]
  127995696: 5S ribosomal RNA [K01981]
  127995697: 5S ribosomal RNA [K01981]
  127995698: 5S ribosomal RNA [K01981]
  127995699: 5S ribosomal RNA [K01981]
  127995700: 5S ribosomal RNA [K01981]
  127995701: 5S ribosomal RNA [K01981]
  127995702: 5S ribosomal RNA [K01981]
  127995704: 5S ribosomal RNA [K01981]
  127995705: 5S ribosomal RNA [K01981]
  127995706: 5S ribosomal RNA [K01981]
  127995707: 5S ribosomal RNA [K01981]
  127995708: 5S ribosomal RNA [K01981]
  127995709: 5S ribosomal RNA [K01981]
  127995710: 5S ribosomal RNA [K01981]
  127995711: 5S ribosomal RNA [K01981]
  127995712: 5S ribosomal RNA [K01981]
  127995713: 5S ribosomal RNA [K01981]
  127995714: 5S ribosomal RNA [K01981]
  127995715: 5S ribosomal RNA [K01981]
  127995716: 5S ribosomal RNA [K01981]
  127995717: 5S ribosomal RNA [K01981]
  127995718: 5S ribosomal RNA [K01981]
  127995719: 5S ribosomal RNA [K01981]
  127995720: 5S ribosomal RNA [K01981]
  127995721: 5S ribosomal RNA [K01981]
  127995722: 5S ribosomal RNA [K01981]
  127995723: 5S ribosomal RNA [K01981]
  127995724: 5S ribosomal RNA [K01981]
  127995725: 5S ribosomal RNA [K01981]
  127995726: 5S ribosomal RNA [K01981]
  127995727: 5S ribosomal RNA [K01981]
  127995728: 5S ribosomal RNA [K01981]
  127995729: 5S ribosomal RNA [K01981]
  127995730: 5S ribosomal RNA [K01981]
  127995731: 5S ribosomal RNA [K01981]
  127995732: 5S ribosomal RNA [K01981]
  127995733: 5S ribosomal RNA [K01981]
  127995734: 5S ribosomal RNA [K01981]
  127995735: 5S ribosomal RNA [K01981]
  127995736: 5S ribosomal RNA [K01981]
  127995737: 5S ribosomal RNA [K01981]
  127995738: 5S ribosomal RNA [K01981]
  127995739: 5S ribosomal RNA [K01981]
  127995740: 5S ribosomal RNA [K01981]
  127995741: 5S ribosomal RNA [K01981]
  127995742: 5S ribosomal RNA [K01981]
  127995743: 5S ribosomal RNA [K01981]
  127995744: 5S ribosomal RNA [K01981]
  127995745: 5S ribosomal RNA [K01981]
  127995746: 5S ribosomal RNA [K01981]
  127995747: 5S ribosomal RNA [K01981]
  127995748: 5S ribosomal RNA [K01981]
  127995749: 5S ribosomal RNA [K01981]
  127995750: 5S ribosomal RNA [K01981]
  127995751: 5S ribosomal RNA [K01981]
  127995752: 5S ribosomal RNA [K01981]
  127995753: 5S ribosomal RNA [K01981]
  127995754: 5S ribosomal RNA [K01981]
  127995755: 5S ribosomal RNA [K01981]
  127995756: 5S ribosomal RNA [K01981]
  127995757: 5S ribosomal RNA [K01981]
  127995758: 5S ribosomal RNA [K01981]
  127995760: 5S ribosomal RNA [K01981]
  127995761: 5S ribosomal RNA [K01981]
  127995762: 5S ribosomal RNA [K01981]
  127995763: 5S ribosomal RNA [K01981]
  127995764: 5S ribosomal RNA [K01981]
  127995765: 5S ribosomal RNA [K01981]
  127995766: 5S ribosomal RNA [K01981]
  127995767: 5S ribosomal RNA [K01981]
  127995768: 5S ribosomal RNA [K01981]
  127995769: 5S ribosomal RNA [K01981]
  127995770: 5S ribosomal RNA [K01981]
  127995771: 5S ribosomal RNA [K01981]
  127995772: 5S ribosomal RNA [K01981]
  127995773: 5S ribosomal RNA [K01981]
  127995774: 5S ribosomal RNA [K01981]
  127995776: 5S ribosomal RNA [K01981]
  127995777: 5S ribosomal RNA [K01981]
  127995778: 5S ribosomal RNA [K01981]
  127995779: 5S ribosomal RNA [K01981]
  127995780: 5S ribosomal RNA [K01981]
  127995781: 5S ribosomal RNA [K01981]
  127995782: 5S ribosomal RNA [K01981]
  127995783: 5S ribosomal RNA [K01981]
  127995784: 5S ribosomal RNA [K01981]
  127995785: 5S ribosomal RNA [K01981]
  127995786: 5S ribosomal RNA [K01981]
  127995787: 5S ribosomal RNA [K01981]
  127995788: 5S ribosomal RNA [K01981]
  127995789: 5S ribosomal RNA [K01981]
  127995790: 5S ribosomal RNA [K01981]
  127995792: 5S ribosomal RNA [K01981]
  127995793: 5S ribosomal RNA [K01981]
  127995794: 5S ribosomal RNA [K01981]
  127995795: 5S ribosomal RNA [K01981]
  127995796: 5S ribosomal RNA [K01981]
  127995797: 5S ribosomal RNA [K01981]
  127995798: 5S ribosomal RNA [K01981]
  127995799: 5S ribosomal RNA [K01981]
  127995800: 5S ribosomal RNA [K01981]
  127995801: 5S ribosomal RNA [K01981]
  127995802: 5S ribosomal RNA [K01981]
  127995803: 5S ribosomal RNA [K01981]
  127995804: 5S ribosomal RNA [K01981]
  127995805: 5S ribosomal RNA [K01981]
  127995806: 5S ribosomal RNA [K01981]
  127995808: 5S ribosomal RNA [K01981]
  127995809: 5S ribosomal RNA [K01981]
  127995810: 5S ribosomal RNA [K01981]
  127995811: 5S ribosomal RNA [K01981]
  127995812: 5S ribosomal RNA [K01981]
  127995813: 5S ribosomal RNA [K01981]
  127995814: 5S ribosomal RNA [K01981]
  127995815: 5S ribosomal RNA [K01981]
  127995816: 5S ribosomal RNA [K01981]
  127995817: 5S ribosomal RNA [K01981]
  127995819: 5S ribosomal RNA [K01981]
  127995820: 5S ribosomal RNA [K01981]
  127995821: 5S ribosomal RNA [K01981]
